Protein modification > lipidation > glycophosphatidylinositol (GPI) anchor addition > GPI transamidase complex > component PIG-U
Oryza sativa ssp. indica, MapMan bin assignment (PLAZA 5.0)

Identifier: 18.3.4.2.4
Parent bin: Protein modification > lipidation > glycophosphatidylinositol (GPI) anchor addition > GPI transamidase complex

Genes assigned to this bin (2):
- OsR498G0102414300.01
- OsR498G0204565000.01
